Pathway: alpha-Linolenic acid metabolism - Cryptococcus gattii
KEGG pathway cgi00592
Organism: Cryptococcus gattii (Eukaryotes > Fungi > Basidiomycetes > Tremellomycetes)
Genes are placed on KEGG's reference pathway by orthology. The organism may not use every step.
Class: Metabolism > Lipid metabolism

## Reactions
- OPC8-CoA => trans-2-Enoyl-OPC8-CoA. OPC8-CoA + FAD <=> trans-2-Enoyl-OPC8-CoA + FADH2 (R07888, EC 1.3.3.6). Catalysed by acyl-CoA oxidase: CGB_G6390W.
- 3-Oxo-OPC8-CoA => OPC6-CoA. OPC6-CoA + Acetyl-CoA <=> CoA + 3-Oxo-OPC8-CoA (R07891, EC 2.3.1.16). Catalysed by acetyl-CoA acyltransferase 1: CGB_D0580W, CGB_A4830C.
- OPC6-CoA => trans-2-Enoyl-OPC6-CoA. OPC6-CoA + FAD <=> trans-2-Enoyl-OPC6-CoA + FADH2 (R07892, EC 1.3.3.6). Catalysed by acyl-CoA oxidase: CGB_G6390W.
- 3-Oxo-OPC6-CoA => OPC4-CoA. OPC4-CoA + Acetyl-CoA <=> CoA + 3-Oxo-OPC6-CoA (R07895, EC 2.3.1.16). Catalysed by acetyl-CoA acyltransferase 1: CGB_D0580W, CGB_A4830C.
- OPC4-CoA => trans-2-Enoyl-OPC4-CoA. OPC4-CoA + FAD <=> trans-2-Enoyl-OPC4-CoA + FADH2 (R07896, EC 1.3.3.6). Catalysed by acyl-CoA oxidase: CGB_G6390W.
- 3-Oxo-OPC4-CoA => (+)-7-Isojasmonic acid CoA. (+)-7-Isojasmonic acid CoA + Acetyl-CoA <=> CoA + 3-Oxo-OPC4-CoA (R07899, EC 2.3.1.16). Catalysed by acetyl-CoA acyltransferase 1: CGB_D0580W, CGB_A4830C.
